FMN biosynthesis in Mycena chlorophos

Class: Cofactor biosynthesis. Proteins placed by automatic annotation (unreviewed entries).

Other members. Genes: HMN09_00517200 (A0A146I3Q4), HMN09_00008500 (A0A8H6TSJ8)
